Fatty acid elongation - Ursus maritimus (polar bear)
KEGG pathway umr00062
Organism: Ursus maritimus (polar bear) (Eukaryotes > Animals > Mammals > Carnivora)
The steps and any description are KEGG's general ones. This genome's genes are matched to them by orthology.
Class: Metabolism > Lipid metabolism

Fatty acid elongation in mitochondria (module M00085, complete in this genome):
(1) Acyl-CoA + Acetyl-CoA => 3-Oxoacyl-CoA. Acyl-CoA + Acetyl-CoA <=> CoA + 3-Oxoacyl-CoA (R00391, EC 2.3.1.16). Catalysed by acetyl-CoA acyltransferase 2: ACAA2 (103664100); acetyl-CoA acyltransferase: HADHB (103671671).
(2) 3-Oxoacyl-CoA <=> (3S)-3-Hydroxyacyl-CoA. (3S)-3-Hydroxyacyl-CoA + NAD+ <=> 3-Oxoacyl-CoA + NADH + H+ (R01778, EC 1.1.1.211, 1.1.1.35). Catalysed by 3-hydroxyacyl-CoA dehydrogenase: HADH (103661727); enoyl-CoA hydratase / long-chain 3-hydroxyacyl-CoA dehydrogenase: HADHA (103671672).
(3) (3S)-3-Hydroxyacyl-CoA <=> trans-2,3-Dehydroacyl-CoA. (3S)-3-Hydroxyacyl-CoA <=> trans-2,3-Dehydroacyl-CoA + H2O (R02685, EC 4.2.1.17). Catalysed by enoyl-CoA hydratase: ECHS1 (103659639); enoyl-CoA hydratase / long-chain 3-hydroxyacyl-CoA dehydrogenase: HADHA.
(4) trans-2,3-Dehydroacyl-CoA => Acyl-CoA. Acyl-CoA + NADP+ <=> trans-2,3-Dehydroacyl-CoA + NADPH + H+ (R07162, EC 1.3.1.38). Catalysed by mitochondrial enoyl-[acyl-carrier protein] reductase / trans-2-enoyl-CoA reductase: MECR (103666470).
(5) From the substrate of step 1: Butanoyl-CoA + Acetyl-CoA => 3-Oxohexanoyl-CoA. Acetyl-CoA + Butanoyl-CoA <=> CoA + 3-Oxohexanoyl-CoA (R01177, EC 2.3.1.16). Catalysed by acetyl-CoA acyltransferase 2: ACAA2; acetyl-CoA acyltransferase: HADHB.
(6) 3-Oxohexanoyl-CoA <=> (S)-Hydroxyhexanoyl-CoA. (S)-Hydroxyhexanoyl-CoA + NAD+ <=> 3-Oxohexanoyl-CoA + NADH + H+ (R04748, EC 1.1.1.211, 1.1.1.35). Catalysed by 3-hydroxyacyl-CoA dehydrogenase: HADH; enoyl-CoA hydratase / long-chain 3-hydroxyacyl-CoA dehydrogenase: HADHA.
(7) (S)-Hydroxyhexanoyl-CoA <=> trans-Hex-2-enoyl-CoA. (S)-Hydroxyhexanoyl-CoA <=> trans-Hex-2-enoyl-CoA + H2O (R04749, EC 4.2.1.17). Catalysed by enoyl-CoA hydratase: ECHS1; enoyl-CoA hydratase / long-chain 3-hydroxyacyl-CoA dehydrogenase: HADHA.
(8) trans-Hex-2-enoyl-CoA => Hexanoyl-CoA. trans-Hex-2-enoyl-CoA + NADPH + H+ <=> Hexanoyl-CoA + NADP+ (R06985, EC 1.3.1.38). Catalysed by mitochondrial enoyl-[acyl-carrier protein] reductase / trans-2-enoyl-CoA reductase: MECR.
(9) Hexanoyl-CoA + Acetyl-CoA => 3-Oxooctanoyl-CoA. Hexanoyl-CoA + Acetyl-CoA <=> CoA + 3-Oxooctanoyl-CoA (R04747, EC 2.3.1.16). Catalysed by acetyl-CoA acyltransferase 2: ACAA2; acetyl-CoA acyltransferase: HADHB.
(10) 3-Oxooctanoyl-CoA <=> (S)-3-Hydroxyoctanoyl-CoA. (S)-3-Hydroxyoctanoyl-CoA + NAD+ <=> 3-Oxooctanoyl-CoA + NADH + H+ (R04745, EC 1.1.1.211, 1.1.1.35). Catalysed by 3-hydroxyacyl-CoA dehydrogenase: HADH; enoyl-CoA hydratase / long-chain 3-hydroxyacyl-CoA dehydrogenase: HADHA.
(11) (S)-3-Hydroxyoctanoyl-CoA <=> trans-Oct-2-enoyl-CoA. (S)-3-Hydroxyoctanoyl-CoA <=> trans-Oct-2-enoyl-CoA + H2O (R04746, EC 4.2.1.17). Catalysed by enoyl-CoA hydratase: ECHS1; enoyl-CoA hydratase / long-chain 3-hydroxyacyl-CoA dehydrogenase: HADHA.
(12) trans-Oct-2-enoyl-CoA => Octanoyl-CoA. Octanoyl-CoA + NADP+ <=> trans-Oct-2-enoyl-CoA + NADPH + H+ (R03776, EC 1.3.1.38). Catalysed by mitochondrial enoyl-[acyl-carrier protein] reductase / trans-2-enoyl-CoA reductase: MECR.
(13) Octanoyl-CoA + Acetyl-CoA => 3-Oxodecanoyl-CoA. Octanoyl-CoA + Acetyl-CoA <=> CoA + 3-Oxodecanoyl-CoA (R03778, EC 2.3.1.16). Catalysed by acetyl-CoA acyltransferase 2: ACAA2; acetyl-CoA acyltransferase: HADHB.
(14) 3-Oxodecanoyl-CoA <=> (S)-Hydroxydecanoyl-CoA. (S)-Hydroxydecanoyl-CoA + NAD+ <=> 3-Oxodecanoyl-CoA + NADH + H+ (R04743, EC 1.1.1.211, 1.1.1.35). Catalysed by 3-hydroxyacyl-CoA dehydrogenase: HADH; enoyl-CoA hydratase / long-chain 3-hydroxyacyl-CoA dehydrogenase: HADHA.
(15) (S)-Hydroxydecanoyl-CoA <=> trans-Dec-2-enoyl-CoA. (S)-Hydroxydecanoyl-CoA <=> trans-Dec-2-enoyl-CoA + H2O (R04744, EC 4.2.1.17). Catalysed by enoyl-CoA hydratase: ECHS1; enoyl-CoA hydratase / long-chain 3-hydroxyacyl-CoA dehydrogenase: HADHA.
(16) trans-Dec-2-enoyl-CoA => Decanoyl-CoA. Decanoyl-CoA + NADP+ <=> trans-Dec-2-enoyl-CoA + NADPH + H+ (R04753, EC 1.3.1.38). Catalysed by mitochondrial enoyl-[acyl-carrier protein] reductase / trans-2-enoyl-CoA reductase: MECR.
(17) Decanoyl-CoA + Acetyl-CoA => 3-Oxododecanoyl-CoA. Decanoyl-CoA + Acetyl-CoA <=> CoA + 3-Oxododecanoyl-CoA (R04742, EC 2.3.1.16). Catalysed by acetyl-CoA acyltransferase 2: ACAA2; acetyl-CoA acyltransferase: HADHB.
(18) 3-Oxododecanoyl-CoA <=> (S)-3-Hydroxydodecanoyl-CoA. (S)-3-Hydroxydodecanoyl-CoA + NAD+ <=> 3-Oxododecanoyl-CoA + NADH + H+ (R04741, EC 1.1.1.211, 1.1.1.35). Catalysed by 3-hydroxyacyl-CoA dehydrogenase: HADH; enoyl-CoA hydratase / long-chain 3-hydroxyacyl-CoA dehydrogenase: HADHA.
(19) (S)-3-Hydroxydodecanoyl-CoA <=> 2-trans-Dodecenoyl-CoA. (S)-3-Hydroxydodecanoyl-CoA <=> 2-trans-Dodecenoyl-CoA + H2O (R04170, EC 4.2.1.17). Catalysed by enoyl-CoA hydratase: ECHS1; enoyl-CoA hydratase / long-chain 3-hydroxyacyl-CoA dehydrogenase: HADHA.
(20) 2-trans-Dodecenoyl-CoA => Lauroyl-CoA. Lauroyl-CoA + NADP+ <=> 2-trans-Dodecenoyl-CoA + NADPH + H+ (R03856, EC 1.3.1.38). Catalysed by mitochondrial enoyl-[acyl-carrier protein] reductase / trans-2-enoyl-CoA reductase: MECR.
(21) Lauroyl-CoA + Acetyl-CoA => 3-Oxotetradecanoyl-CoA. Lauroyl-CoA + Acetyl-CoA <=> CoA + 3-Oxotetradecanoyl-CoA (R03858, EC 2.3.1.16). Catalysed by acetyl-CoA acyltransferase 2: ACAA2; acetyl-CoA acyltransferase: HADHB.
(22) 3-Oxotetradecanoyl-CoA <=> (S)-3-Hydroxytetradecanoyl-CoA. (S)-3-Hydroxytetradecanoyl-CoA + NAD+ <=> 3-Oxotetradecanoyl-CoA + NADH (R04739, EC 1.1.1.211, 1.1.1.35). Catalysed by 3-hydroxyacyl-CoA dehydrogenase: HADH; enoyl-CoA hydratase / long-chain 3-hydroxyacyl-CoA dehydrogenase: HADHA.
(23) (S)-3-Hydroxytetradecanoyl-CoA <=> trans-Tetradec-2-enoyl-CoA. (S)-3-Hydroxytetradecanoyl-CoA <=> trans-Tetradec-2-enoyl-CoA + H2O (R04740, EC 4.2.1.17). Catalysed by enoyl-CoA hydratase: ECHS1; enoyl-CoA hydratase / long-chain 3-hydroxyacyl-CoA dehydrogenase: HADHA.
(24) trans-Tetradec-2-enoyl-CoA => Tetradecanoyl-CoA. Tetradecanoyl-CoA + NADP+ <=> trans-Tetradec-2-enoyl-CoA + NADPH + H+ (R03989, EC 1.3.1.38). Catalysed by mitochondrial enoyl-[acyl-carrier protein] reductase / trans-2-enoyl-CoA reductase: MECR.
(25) Tetradecanoyl-CoA + Acetyl-CoA => 3-Oxopalmitoyl-CoA. Tetradecanoyl-CoA + Acetyl-CoA <=> CoA + 3-Oxopalmitoyl-CoA (R03991, EC 2.3.1.16). Catalysed by acetyl-CoA acyltransferase 2: ACAA2; acetyl-CoA acyltransferase: HADHB.
(26) 3-Oxopalmitoyl-CoA <=> (S)-3-Hydroxyhexadecanoyl-CoA. (S)-3-Hydroxyhexadecanoyl-CoA + NAD+ <=> 3-Oxopalmitoyl-CoA + NADH + H+ (R04737, EC 1.1.1.211, 1.1.1.35). Catalysed by 3-hydroxyacyl-CoA dehydrogenase: HADH; enoyl-CoA hydratase / long-chain 3-hydroxyacyl-CoA dehydrogenase: HADHA.
(27) (S)-3-Hydroxyhexadecanoyl-CoA <=> trans-Hexadec-2-enoyl-CoA. (S)-3-Hydroxyhexadecanoyl-CoA <=> trans-Hexadec-2-enoyl-CoA + H2O (R04738, EC 4.2.1.17). Catalysed by enoyl-CoA hydratase: ECHS1; enoyl-CoA hydratase / long-chain 3-hydroxyacyl-CoA dehydrogenase: HADHA.
(28) trans-Hexadec-2-enoyl-CoA => Palmitoyl-CoA. Palmitoyl-CoA + NADP+ <=> trans-Hexadec-2-enoyl-CoA + NADPH + H+ (R01278, EC 1.3.1.38). Catalysed by mitochondrial enoyl-[acyl-carrier protein] reductase / trans-2-enoyl-CoA reductase: MECR.

Further reactions:
  Palmitoyl-CoA => Hexadecanoic acid. Palmitoyl-CoA + H2O <=> CoA + Hexadecanoic acid (R01274, EC 3.1.2.2, 3.1.2.22). Catalysed by acyl-coenzyme A thioesterase 1/2/4: 103674204, 103674212; palmitoyl-protein thioesterase: PPT2 (103682279), PPT1 (103682394); acyl-coenzyme A thioesterase 7: ACOT7 (103666697).
  Malonyl-CoA + Very-long-chain acyl-CoA => Very-long-chain 3-oxoacyl-CoA. Very-long-chain acyl-CoA + Malonyl-CoA <=> Very-long-chain 3-oxoacyl-CoA + CO2 + CoA (R10825, EC 2.3.1.199). Catalysed by elongation of very long chain fatty acids protein 6: ELOVL6 (103661747); elongation of very long chain fatty acids protein 2: ELOVL2 (103664917); elongation of very long chain fatty acids protein 5: ELOVL5 (103663993); elongation of very long chain fatty acids protein 1: ELOVL1 (103670810); elongation of very long chain fatty acids protein 3: ELOVL3 (103680399); elongation of very long chain fatty acids protein 4: ELOVL4 (103657419); elongation of very long chain fatty acids protein 7: ELOVL7 (103663654).
  Very-long-chain 3-oxoacyl-CoA => Very-long-chain (3R)-3-hydroxyacyl-CoA. Very-long-chain (3R)-3-hydroxyacyl-CoA + NADP+ <=> Very-long-chain 3-oxoacyl-CoA + NADPH + H+ (R10826, EC 1.1.1.330). Catalysed by 17beta-estradiol 17-dehydrogenase / very-long-chain 3-oxoacyl-CoA reductase: HSD17B12 (103672348).
  Very-long-chain (3R)-3-hydroxyacyl-CoA => Very-long-chain trans-2,3-dehydroacyl-CoA. Very-long-chain (3R)-3-hydroxyacyl-CoA <=> Very-long-chain trans-2,3-dehydroacyl-CoA + H2O (R10827, EC 4.2.1.134). Catalysed by very-long-chain (3R)-3-hydroxyacyl-CoA dehydratase: HACD4 (103662151), HACD1 (103664207), HACD2 (103678825), HACD3 (103679073).
  Very-long-chain trans-2,3-dehydroacyl-CoA => Long-chain acyl-CoA. Very-long-chain acyl-CoA + NADP+ <=> Very-long-chain trans-2,3-dehydroacyl-CoA + NADPH + H+ (R10828, EC 1.3.1.93). Catalysed by very-long-chain enoyl-CoA reductase: TECR (103682180).
  Long-chain acyl-CoA => Long-chain fatty acid. Long-chain acyl-CoA + H2O <=> Long-chain fatty acid + CoA (R09450, EC 3.1.2.2). Catalysed by acyl-coenzyme A thioesterase 1/2/4: 103674204, 103674212; acyl-coenzyme A thioesterase THEM4: THEM4 (103667498); acyl-coenzyme A thioesterase 7: ACOT7; acyl-coenzyme A thioesterase THEM5: THEM5 (103667500); acyl-coenzyme A thioesterase MBLAC2: MBLAC2 (103672158).

Compounds on the reference map, across all species:
Acetyl-CoA; Acyl-CoA; Malonyl-CoA; Butanoyl-CoA; Palmitoyl-CoA; Fatty acid; Hexadecanoic acid; 3-Oxoacyl-CoA; 2,3-Dehydroacyl-CoA; Long-chain fatty acid; (3S)-3-Hydroxyacyl-CoA; trans-2,3-Dehydroacyl-CoA; Lauroyl-CoA; Octanoyl-CoA; Tetradecanoyl-CoA; Long-chain acyl-CoA; 2-trans-Dodecenoyl-CoA; (S)-3-Hydroxyhexadecanoyl-CoA; 3-Oxopalmitoyl-CoA; (S)-3-Hydroxytetradecanoyl-CoA; 3-Oxotetradecanoyl-CoA; (S)-3-Hydroxydodecanoyl-CoA; 3-Oxododecanoyl-CoA; (S)-Hydroxydecanoyl-CoA; 3-Oxodecanoyl-CoA; (S)-3-Hydroxyoctanoyl-CoA; 3-Oxooctanoyl-CoA; (S)-Hydroxyhexanoyl-CoA; 3-Oxohexanoyl-CoA; Hexanoyl-CoA; trans-Hex-2-enoyl-CoA; trans-Hexadec-2-enoyl-CoA; trans-Tetradec-2-enoyl-CoA; Decanoyl-CoA; trans-Dec-2-enoyl-CoA; trans-Oct-2-enoyl-CoA; Very-long-chain acyl-CoA; Very-long-chain 3-oxoacyl-CoA; Very-long-chain (3R)-3-hydroxyacyl-CoA; Very-long-chain trans-2,3-dehydroacyl-CoA

Modules complete in this genome:
  Fatty acid elongation in endoplasmic reticulum (M00415)
  Fatty acid elongation in mitochondria (M00085)

Related pathways:
  Fatty acid degradation
